peptidoglycan maturation (meso-diaminopimelate containing) in Enterocloster clostridioformis
Subsystem of YL32 (AGStecher/OMM12-Resource), a genome-scale metabolic model of Enterocloster clostridioformis. It holds 5 reactions and 1 gene.

1. murein D,D-carboxypeptidase (murein5p5p) (periplasm), EC 3.4.16.4
   H2O + two linked disacharide pentapeptide murein units (uncrosslinked, middle of chain) <-> D-Alanine + two linked disacharide pentapeptide and tetrapeptide murein units (uncrosslinked, middle of chain)  (cytosol)
   Genes: QQR00966_1

2. murein D,D-carboxypeptidase (murein5px4p) (periplasm), EC 3.4.16.4
   D-Alanine + two disacharide linked murein units, tetrapeptide corsslinked tetrapeptide (A2pm->D-ala) (middle of chain) -> H2O + two disacharide linked murein units, pentapeptide crosslinked tetrapeptide (A2pm->D-ala) (middle of chain)  (cytosol)
   Genes: QQR00966_1

3. murein D,D-carboxypeptidase (murein5px4px4p) (periplasm), EC 3.4.16.4
   D-Alanine + three disacharide linked murein units (tetrapeptide crosslinked tetrapeptide (A2pm->D-ala) & tetrapeptide corsslinked tetrapeptide (A2pm->D-ala)) (middle of chain) -> H2O + three disacharide linked murein units (pentapeptide crosslinked tetrapeptide (A2pm->D-ala) tetrapeptide corsslinked tetrapeptide (A2pm->D-ala)) (middle of chain)  (cytosol)
   Genes: QQR00966_1

4. murein D,D-carboxypeptidase (murein5p4p) (periplasm), EC 3.4.16.4
   H2O + two linked disacharide pentapeptide and tetrapeptide murein units (uncrosslinked, middle of chain) <-> D-Alanine + two linked disacharide tetrapeptide murein units (uncrosslinked, middle of chain)  (cytosol)
   Genes: QQR00966_1

5. murein D,D-carboxypeptidase (murein5p3p) (periplasm), EC 3.4.16.4
   H2O + two linked disacharide pentapeptide and tripeptide murein units (uncrosslinked, middle of chain) <-> D-Alanine + two linked disacharide tetrapeptide and tripeptide murein units (uncrosslinked, middle of chain)  (cytosol)
   Genes: QQR00966_1